A KEGG organism pathway
Organism: Chryseobacterium nakagawai (Prokaryotes > Bacteria > Bacteroidota > Chryseobacterium)
Derived from the reference map by orthology, which does not show that the pathway is active here.

## Genes
* EG343_04320: aspartate/glutamate racemase family protein [K01779; EC 5.1.1.13]

This pathway is Nonribosomal peptide structures - Chryseobacterium nakagawai.
KEGG pathway cnk01054
Class: Metabolism > Metabolism of terpenoids and polyketides
